# Terpenoid backbone biosynthesis - Agrilus planipennis (emerald ash borer)
KEGG pathway apln00900
Organism: Agrilus planipennis (emerald ash borer) (Eukaryotes > Animals > Insects > Coleoptera)
Genes are placed on KEGG's reference pathway by orthology. The organism may not use every step.
Class: Metabolism > Metabolism of terpenoids and polyketides

Terpenoids, also known as isoprenoids, are a large class of natural products consisting of isoprene (C5) units. There are two biosynthetic pathways, the mevalonate pathway and the non-mevalonate pathway or the MEP/DOXP pathway, for the terpenoid building blocks: isopentenyl diphosphate (IPP) and dimethylallyl diphosphate (DMAPP). The action of prenyltransferases then generates higher-order building blocks: geranyl diphosphate (GPP), farsenyl diphosphate (FPP), and geranylgeranyl diphosphate (GGPP), which are the precursors of monoterpenoids (C10), sesquiterpenoids (C15), and diterpenoids (C20), respectively. Condensation of these building blocks gives rise to the precursors of sterols (C30) and carotenoids (C40). The MEP/DOXP pathway is absent in higher animals and fungi, but in green plants the MEP/DOXP and mevalonate pathways co-exist in separate cellular compartments. The MEP/DOXP pathway, operating in the plastids, is responsible for the formation of essential oil monoterpenes and linalyl acetate, some sesquiterpenes, diterpenes, and carotenoids and phytol. The mevalonate pathway, operating in the cytosol, gives rise to triterpenes, sterols, and most sesquiterpenes.

C5 isoprenoid biosynthesis, mevalonate pathway (module M00095, complete in this genome)
1) Acetyl-CoA <=> Acetoacetyl-CoA. 2 Acetyl-CoA <=> CoA + Acetoacetyl-CoA (R00238, EC 2.3.1.9). Catalysed by acetyl-CoA C-acetyltransferase: Acat2 (108739932), Acat1 (108741012).
2) Acetoacetyl-CoA + Acetyl-CoA => (S)-3-Hydroxy-3-methylglutaryl-CoA. (S)-3-Hydroxy-3-methylglutaryl-CoA + CoA <=> Acetyl-CoA + H2O + Acetoacetyl-CoA (R01978, EC 2.3.3.10). Catalysed by hydroxymethylglutaryl-CoA synthase: 108735402.
3) (S)-3-Hydroxy-3-methylglutaryl-CoA => (R)-Mevalonate. (R)-Mevalonate + CoA + 2 NADP+ <=> (S)-3-Hydroxy-3-methylglutaryl-CoA + 2 NADPH + 2 H+ (R02082, EC 1.1.1.34). Catalysed by hydroxymethylglutaryl-CoA reductase (NADPH): Hmgcr (108741355).
4) (R)-Mevalonate => (R)-5-Phosphomevalonate. ATP + (R)-Mevalonate <=> ADP + (R)-5-Phosphomevalonate (R02245, EC 2.7.1.36). Catalysed by mevalonate kinase: 108742934.
5) (R)-5-Phosphomevalonate => (R)-5-Diphosphomevalonate. ATP + (R)-5-Phosphomevalonate <=> ADP + (R)-5-Diphosphomevalonate (R03245, EC 2.7.4.2). Catalysed by phosphomevalonate kinase: 108740523.
6) (R)-5-Diphosphomevalonate => Isopentenyl diphosphate. ATP + (R)-5-Diphosphomevalonate <=> ADP + Orthophosphate + Isopentenyl diphosphate + CO2 (R01121, EC 4.1.1.33). Catalysed by diphosphomevalonate decarboxylase: Mvd (108744281).
7) Isopentenyl diphosphate <=> Dimethylallyl diphosphate (R01123, EC 5.3.3.2). Catalysed by isopentenyl-diphosphate Delta-isomerase: Idi (108743895).

C10-C20 isoprenoid biosynthesis, non-plant eukaryotes (module M00367, complete in this genome)
1) Dimethylallyl diphosphate + Isopentenyl diphosphate => Geranyl diphosphate. Dimethylallyl diphosphate + Isopentenyl diphosphate <=> Diphosphate + Geranyl diphosphate (R01658, EC 2.5.1.1). Catalysed by farnesyl diphosphate synthase: Fpps (108743602); geranylgeranyl diphosphate synthase, type III: qm (108741175).
2) Geranyl diphosphate + Isopentenyl diphosphate => trans,trans-Farnesyl diphosphate. Geranyl diphosphate + Isopentenyl diphosphate <=> Diphosphate + trans,trans-Farnesyl diphosphate (R02003, EC 2.5.1.10). Catalysed by farnesyl diphosphate synthase: Fpps; geranylgeranyl diphosphate synthase, type III: qm.
3) trans,trans-Farnesyl diphosphate + Isopentenyl diphosphate => Geranylgeranyl diphosphate. trans,trans-Farnesyl diphosphate + Isopentenyl diphosphate <=> Diphosphate + Geranylgeranyl diphosphate (R02061, EC 2.5.1.29). Catalysed by geranylgeranyl diphosphate synthase, type III: qm.

Further reactions
- trans,trans-Farnesyl diphosphate => ditrans,polycis-Polyprenyl diphosphate. trans,trans-Farnesyl diphosphate + n Isopentenyl diphosphate <=> ditrans,polycis-Polyprenyl diphosphate + n Diphosphate (R05556, EC 2.5.1.87). Catalysed by ditrans,polycis-polyprenyl diphosphate synthase: Dhdds (108736510); dehydrodolichyl diphosphate syntase complex subunit NUS1: Tango14 (108742587).
- (2E,6E)-Farnesol <=> 2-trans,6-trans-Farnesal. (2E,6E)-Farnesol + NADP+ <=> 2-trans,6-trans-Farnesal + NADPH + H+ (R03264, EC 1.1.1.216). Catalysed by NADP+-dependent farnesol dehydrogenase: 108737071, 112906855, 108737143, 108737133, 108737072, 112906864, 112906865, 112906866, 108737131, 108737134, 108737136, 108737137, 108737138, 108737139, 108737144, 112904646, 108737441, 108737442, 108740809, 108740821, 108733167, 108734375, 112904012, 112904013.
- trans,trans-Farnesyl diphosphate => all-trans-Decaprenyl diphosphate. trans,trans-Farnesyl diphosphate + 7 Isopentenyl diphosphate <=> all-trans-Decaprenyl diphosphate + 7 Diphosphate (R09249, EC 2.5.1.91). Catalysed by decaprenyl-diphosphate synthase subunit 1: 108732840; decaprenyl-diphosphate synthase subunit 2: 108743574, Pdss2 (108732955).
- trans,trans-Farnesyl diphosphate => S-Farnesyl protein. trans,trans-Farnesyl diphosphate + Protein-cysteine <=> S-Farnesyl protein + Diphosphate (R09844, EC 2.5.1.58). Catalysed by protein farnesyltransferase subunit beta: Fntb (108744450); protein farnesyltransferase/geranylgeranyltransferase type-1 subunit alpha: Fnta (108739974).
- S-Farnesyl protein => Protein C-terminal S-farnesyl-L-cysteine. S-Farnesyl protein + H2O <=> Protein C-terminal S-farnesyl-L-cysteine + Peptide (R09845, EC 3.4.24.84). Catalysed by STE24 endopeptidase: 108737719, 108739039, 108732759; intramembrane prenyl-peptidase: Sras (108739149).
- Protein C-terminal S-farnesyl-L-cysteine => Protein C-terminal S-farnesyl-L-cysteine methyl ester. S-Adenosyl-L-methionine + Protein C-terminal S-farnesyl-L-cysteine <=> S-Adenosyl-L-homocysteine + Protein C-terminal S-farnesyl-L-cysteine methyl ester (R04496, EC 2.1.1.100). Catalysed by protein-S-isoprenylcysteine O-methyltransferase: ste14 (108733056).

Modules complete in this genome
- C10-C20 isoprenoid biosynthesis, non-plant eukaryotes (M00367)
- C5 isoprenoid biosynthesis, mevalonate pathway (M00095)
